5-aminoimidazole ribonucleotide biosynthesis II in Chlorella ohadii
Subsystem of Chlorella Ohadii GEM (fayazsoleymani/c_ohadii_GEM), a genome-scale metabolic model of Chlorella ohadii. It holds 4 reactions and 4 genes.

- N2-formyl-N1-(5-phospho-beta-D-ribosyl)glycinamide + H2O + ATP + L-glutamine -> 2-(formamido)-N1-(5-phospho-beta-D-ribosyl)acetamidine + phosphate + H+ + L-glutamate + ADP in the chloroplast. phosphoribosylformylglycinamidine synthase;phosphoribosylformylglycinamidine synthetase;phosphoribosylformylglycinamide synthetase (EC 6.3.5.3), encoded by KAI7838801.1.
- 2-(formamido)-N1-(5-phospho-beta-D-ribosyl)acetamidine + ATP -> 5-amino-1-(5-phospho-beta-D-ribosyl)imidazole + phosphate + H+ + ADP in the chloroplast. phosphoribosylaminoimidazole synthetase;phosphoribosylformylglycinamidine cyclo-ligase;phosphoribosylformylglycinamide cyclo-ligase (EC 6.3.3.1), encoded by KAI7845499.1.
- glycine + ATP + 5-phospho-beta-D-ribosylamine -> phosphate + H+ + ADP + N1-(5-phospho-beta-D-ribosyl)glycinamide in the chloroplast. phosphoribosylglycinamide ligase;phosphoribosylglycinamidine synthetase;phosphoribosylaminemdashglycine ligase (EC 6.3.4.13), encoded by KAI7846480.1.
- L-glutamine + H2O + 5-phospho-alpha-D-ribose 1-diphosphate -> 5-phospho-beta-D-ribosylamine + L-glutamate + diphosphate in the mitochondrion. amidophosphoribosyltransferase;phosphoribosylpyrophosphate amidotransferase (EC 2.4.2.14), encoded by KAI7840781.1.